sulfate activation for sulfonation

Organism: Manihot esculenta
Source: CassavaCyc enzyme list, placed on PMN pathways by enzyme name (computationally predicted pathway/genome database)

Reaction steps:
1. H+ + sulfate + ATP => adenosine 5'-phosphosulfate + diphosphate (EC 2.7.7.4; SULFATE-ADENYLYLTRANS-RXN)
   enzyme: sulfate adenylyltransferase, encoded by Manes.05G149133, Manes.03G172300, Manes.18G015025, Manes.15G033600
2. adenosine 5'-phosphosulfate + ATP => H+ + 3'-phosphoadenylyl-sulfate + ADP (EC 2.7.1.25; ADENYLYLSULFKIN-RXN)
   enzyme: adenylyl-sulfate kinase, encoded by Manes.10G083700, Manes.08G144500, Manes.12G113800, Manes.12G132100, Manes.13G111900, Manes.09G141100

Genes (10): Manes.05G149133, Manes.03G172300, Manes.18G015025, Manes.15G033600, Manes.10G083700, Manes.08G144500, Manes.12G113800, Manes.12G132100, Manes.13G111900, Manes.09G141100

Identifier: PWY-5340
Synonyms: sulfation pathway
Pathway class: Sulfur Compound Metabolism; Metabolite Activation
Evidence in the reference record: experimental

Summary (from the reference record of this pathway):
General Background The sulfonation of biological compounds (sulfoconjugation) is a fundamental metabolic process, in which a sulfate group is added to an oxygen moiety to form a sulfate ester bond. The sulfonation of biomolecules occurs widely and results in a dramatic change in the physicochemical property of the sulfonated compounds. Sulfonated macromolecules such as a glycosaminoglycan, heparin or a glucosinolate are involved in many important processes, such as cell adhesion, hemostasis, the viscoelastic properties of connective tissue, and plant defense mechanisms. The sulfonation of tyrosine residues has been established as a post-translational modification for many secretory and membrane proteins (see MONOMER-12487) and sulfated versions of lipids such as sphingolipids and galactoglycerolipids are found in the brain, peripheral nerves, and reproductive tissues of mammals. In addition, sulfoconjugation is important in the biotransformation of many low molecular weight compounds such as neurotransmitters and hormones, including catecholamines, iodothyronines, and steroids, and in the production of plant secondary metabolites, such as glucosinolates. Another role for sulfonation is the detoxification and removal of drugs and xenobiotics compounds [PMID 9668121]. About This Pathway In the course of sulfonation, inorganic sulfate must be activated prior to being transferred to an acceptor molecule [PMID 13851709]. In many organisms, including plants and mammals, 3'-phosphoadenylyl-sulfate (PAPS) is used as the universal sulfonate donor for all sulfotransferase reactions [PMID 13575436, 6107250]. The activation of inorganic sulfate to form PAPS is achieved by the concerted action of two enzymes. The first step is catalyzed by CPLX0-7428 (also known as ATP-sulfurylase) and involves the reaction of inorganic sulfate with ATP to form adenosine 5'-phosphosulfate (APS) and inorganic pyrophosphate (PPi). This enzyme has an unfavorable equilibrium (Keq ~ 10^-7 M) in the direction of APS formation, and it has been postulated that the reaction is driven by the hydrolysis of PPi by a ubiquitous inorganic pyrophosphatase [PMID 2821345]. In Escherichia coli K12 it was found that the enzymes couples the formation of APS to hydrolysis of GTP [PMID 8117661]. The second step is catalyzed by CPLX0-7428 and involves the reaction of APS with ATP to form PAPS and ADP. It should be mentioned that in plants most of the APS is used for biosynthesis of L-cysteine and L-methionine via the further reduction of APS to sulfide (see sulfate reduction II (assimilatory)). In mammals, however, all of the APS is converted to PAPS and used for sulfonation. In bacteria, fungi, yeast and plants the two enzymes are found as separate polypeptide chains. In mammals the enzymes are physically linked on a single bifunctional protein [PMID 8180221]. For an extensive list of sulfonation reactions using 3'-phosphoadenylyl-sulfate, please look at that compound's page.
